Pathway: Glycolysis / Gluconeogenesis - Ipomoea nil (Japanese morning glory)
KEGG pathway ini00010
Organism: Ipomoea nil (Japanese morning glory) (Eukaryotes > Plants > Eudicots > Morning-glory family)
Genes are placed on KEGG's reference pathway by orthology. The organism may not use every step.
Class: Metabolism > Carbohydrate metabolism

[Glycolysis (Embden-Meyerhof pathway), glucose => pyruvate (module M00001, complete in this genome)]
1) alpha-D-Glucose => alpha-D-Glucose 6-phosphate. ATP + alpha-D-Glucose <=> ADP + alpha-D-Glucose 6-phosphate (R01786, EC 2.7.1.1). Catalysed by hexokinase: 109168472, 109153178, 109170029, 109186304, 109160363, 109190790, 109187204, 109152188.
2) alpha-D-Glucose 6-phosphate <=> D-Fructose 6-phosphate (R13199, EC 5.3.1.9). Catalysed by glucose-6-phosphate isomerase: 109153097, 109179643.
3) D-Fructose 6-phosphate => D-Fructose 1,6-bisphosphate. ATP + D-Fructose 6-phosphate <=> ADP + D-Fructose 1,6-bisphosphate (R00756, EC 2.7.1.11). Catalysed by 6-phosphofructokinase 1: 109179873, 109179874, 109171060, 109190645, 109177825, 109151300, 109178865, 109151336, 109186465.
4) D-Fructose 1,6-bisphosphate <=> Glycerone phosphate + D-Glyceraldehyde 3-phosphate (R01068, EC 4.1.2.13). Catalysed by fructose-bisphosphate aldolase, class I: 109188428, 109167607, 109178075, 109161518, 109181333, 109149463, 109156617.
5) Glycerone phosphate <=> D-Glyceraldehyde 3-phosphate. D-Glyceraldehyde 3-phosphate <=> Glycerone phosphate (R01015, EC 5.3.1.1). Catalysed by triosephosphate isomerase (TIM): 109156225, 109186493, 109154101, 109165144.
6) D-Glyceraldehyde 3-phosphate <=> 3-Phospho-D-glyceroyl phosphate. D-Glyceraldehyde 3-phosphate + Orthophosphate + NAD+ <=> 3-Phospho-D-glyceroyl phosphate + NADH + H+ (R01061, EC 1.2.1.12). Catalysed by glyceraldehyde 3-phosphate dehydrogenase (phosphorylating): GAPDH (109162365), 109178139, GAPDH2 (109172021), 109163902.
7) 3-Phospho-D-glyceroyl phosphate <=> 3-Phospho-D-glycerate. ATP + 3-Phospho-D-glycerate <=> ADP + 3-Phospho-D-glyceroyl phosphate (R01512, EC 2.7.2.3). Catalysed by phosphoglycerate kinase: 109178095, 109178096, 109182250.
8) 3-Phospho-D-glycerate <=> 2-Phospho-D-glycerate. 2-Phospho-D-glycerate <=> 3-Phospho-D-glycerate (R01518, EC 5.4.2.11, 5.4.2.12). Catalysed by 2,3-bisphosphoglycerate-dependent phosphoglycerate mutase: 109178435, 109149398; 2,3-bisphosphoglycerate-independent phosphoglycerate mutase: 109152342, 109187147; 2,3-bisphosphoglycerate-dependent phosphoglycerate mutase: 109152640.
9) 2-Phospho-D-glycerate <=> Phosphoenolpyruvate. 2-Phospho-D-glycerate <=> Phosphoenolpyruvate + H2O (R00658, EC 4.2.1.11). Catalysed by enolase 1/2/3: 109149365, 109181620, 109155125, 109156421.
10) Phosphoenolpyruvate => Pyruvate. ATP + Pyruvate <=> ADP + Phosphoenolpyruvate (R00200, EC 2.7.1.40). Catalysed by pyruvate kinase: 109173208, 109176205, 109161014, 109154093, 109152410, 109186653, 109181641, 109159571, 109148834, 109146526, 109174794, 109185376, 109149316, 109162097, 109185875, 109160064.

[Gluconeogenesis, oxaloacetate => fructose-6P (module M00003, complete in this genome)]
1) Oxaloacetate => Phosphoenolpyruvate. ATP + Oxaloacetate <=> ADP + Phosphoenolpyruvate + CO2 (R00341, EC 4.1.1.49). Catalysed by phosphoenolpyruvate carboxykinase (ATP): 109149595, 109177574.
2) Phosphoenolpyruvate <=> 2-Phospho-D-glycerate. Reaction R00658 (109149365, 109181620, 109155125, 109156421), as in step 9 of module M00001.
3) 2-Phospho-D-glycerate <=> 3-Phospho-D-glycerate. Reaction R01518 (109178435, 109149398, 109152342, 109187147, 109152640), as in step 8 of module M00001.
4) 3-Phospho-D-glycerate <=> 3-Phospho-D-glyceroyl phosphate. Reaction R01512 (109178095, 109178096, 109182250), as in step 7 of module M00001.
5) 3-Phospho-D-glyceroyl phosphate <=> D-Glyceraldehyde 3-phosphate. Reaction R01061 (GAPDH, 109178139, GAPDH2, 109163902), as in step 6 of module M00001.
6) D-Glyceraldehyde 3-phosphate <=> Glycerone phosphate. Reaction R01015 (109156225, 109186493, 109154101, 109165144), as in step 5 of module M00001.
7) Glycerone phosphate + D-Glyceraldehyde 3-phosphate <=> D-Fructose 1,6-bisphosphate. Reaction R01068 (109188428, 109167607, 109178075, 109161518, 109181333, 109149463, 109156617), as in step 4 of module M00001.
8) D-Fructose 1,6-bisphosphate => D-Fructose 6-phosphate. D-Fructose 1,6-bisphosphate + H2O <=> D-Fructose 6-phosphate + Orthophosphate (R00762, EC 3.1.3.11). Catalysed by fructose-1,6-bisphosphatase I: 109165056, 109181200, 109182308, 109158998, 109170458.

[Pyruvate oxidation, pyruvate => acetyl-CoA (module M00307, complete in this genome)]
1) Pyruvate + Thiamin diphosphate => 2-(alpha-Hydroxyethyl)thiamine diphosphate. Pyruvate + Thiamin diphosphate <=> 2-(alpha-Hydroxyethyl)thiamine diphosphate + CO2 (R00014, EC 1.2.4.1, 4.1.1.1). Catalysed by pyruvate dehydrogenase E1 component subunit alpha: 109161040, 109166357, 109150853; pyruvate dehydrogenase E1 component subunit beta: 109170781, 109165559, 109166528, 109157372; pyruvate decarboxylase: 109158976, 109159059, 109182806, 109181768.
2) 2-(alpha-Hydroxyethyl)thiamine diphosphate + Enzyme N6-(lipoyl)lysine <=> [Dihydrolipoyllysine-residue acetyltransferase] S-acetyldihydrolipoyllysine + Thiamin diphosphate (R03270, EC 1.2.4.1). Catalysed by pyruvate dehydrogenase E1 component subunit alpha: 109161040, 109166357, 109150853; pyruvate dehydrogenase E1 component subunit beta: 109170781, 109165559, 109166528, 109157372.
3) [Dihydrolipoyllysine-residue acetyltransferase] S-acetyldihydrolipoyllysine <=> Acetyl-CoA + Enzyme N6-(dihydrolipoyl)lysine. Acetyl-CoA + Enzyme N6-(dihydrolipoyl)lysine <=> CoA + [Dihydrolipoyllysine-residue acetyltransferase] S-acetyldihydrolipoyllysine (R02569, EC 2.3.1.12). Catalysed by pyruvate dehydrogenase E2 component (dihydrolipoyllysine-residue acetyltransferase): 109179445, 109156797, 109176905, 109192453, 109187506.
  Alternative to steps 1-3: Pyruvate => Acetyl-CoA. Pyruvate + CoA + NAD+ <=> Acetyl-CoA + CO2 + NADH + H+ (R00209, EC 1.2.1.104). Catalysed by pyruvate dehydrogenase E1 component subunit alpha: 109161040, 109166357, 109150853; pyruvate dehydrogenase E1 component subunit beta: 109170781, 109165559, 109166528, 109157372; dihydrolipoyl dehydrogenase: 109182311, 109155430, 109175588, 109158038; pyruvate dehydrogenase E2 component (dihydrolipoyllysine-residue acetyltransferase): 109179445, 109156797, 109176905, 109192453, 109187506.
4) Enzyme N6-(dihydrolipoyl)lysine <=> Enzyme N6-(lipoyl)lysine. Enzyme N6-(dihydrolipoyl)lysine + NAD+ <=> Enzyme N6-(lipoyl)lysine + NADH + H+ (R07618, EC 1.8.1.4). Catalysed by dihydrolipoyl dehydrogenase: 109182311, 109155430, 109175588, 109158038.

[Further reactions]
  alpha-D-Glucose <=> beta-D-Glucose (R01602, EC 5.1.3.3). Catalysed by aldose 1-epimerase: 109191870, 109155417, 109158208, 109165555, 109152018, 109153713, 109156579, 109149554.
  beta-D-Glucose => beta-D-Glucose 6-phosphate. ATP + beta-D-Glucose <=> ADP + beta-D-Glucose 6-phosphate (R01600, EC 2.7.1.1). Catalysed by hexokinase: 109168472, 109153178, 109170029, 109186304, 109160363, 109190790, 109187204, 109152188.
  alpha-D-Glucose 6-phosphate <=> beta-D-Glucose 6-phosphate (R02739, EC 5.1.3.15, 5.3.1.9). Catalysed by glucose-6-phosphate 1-epimerase: 109147646, 109173227, 109158203, 109191591, 109172116, 109156495, 109149016, 109189509, 109173943, 109168385, 109163943; glucose-6-phosphate isomerase: 109153097, 109179643.
  alpha-D-Glucose 6-phosphate <=> beta-D-Fructose 6-phosphate (R02740, EC 5.3.1.9). Catalysed by glucose-6-phosphate isomerase: 109153097, 109179643.
  D-Fructose 6-phosphate <=> D-Fructose 1,6-bisphosphate. Diphosphate + D-Fructose 6-phosphate <=> Orthophosphate + D-Fructose 1,6-bisphosphate (R00764, EC 2.7.1.90). Catalysed by diphosphate-dependent phosphofructokinase: 109167192, 109166386, 109169738, 109167501.
  D-Glyceraldehyde 3-phosphate => 3-Phospho-D-glycerate. D-Glyceraldehyde 3-phosphate + NADP+ + H2O <=> 3-Phospho-D-glycerate + NADPH + H+ (R01058, EC 1.2.1.9). Catalysed by glyceraldehyde-3-phosphate dehydrogenase (NADP+): 109166369.
  2,3-Bisphospho-D-glycerate => 2-Phospho-D-glycerate. 2,3-Bisphospho-D-glycerate + H2O <=> 2-Phospho-D-glycerate + Orthophosphate (R09532, EC 3.1.3.80). Catalysed by multiple inositol-polyphosphate phosphatase / 2,3-bisphosphoglycerate 3-phosphatase: 109154998.
  Pyruvate <=> Phosphoenolpyruvate. ATP + Pyruvate + Orthophosphate <=> AMP + Phosphoenolpyruvate + Diphosphate (R00206, EC 2.7.9.1). Catalysed by pyruvate, orthophosphate dikinase: 109176574.
  Acetate => Acetyl-CoA. ATP + Acetate + CoA <=> AMP + Diphosphate + Acetyl-CoA (R00235, EC 6.2.1.1). Catalysed by acetyl-CoA synthetase: 109166880; acetate/butyrate---CoA ligase: 109176096.
  2-(alpha-Hydroxyethyl)thiamine diphosphate => Acetaldehyde. Acetaldehyde + Thiamin diphosphate <=> 2-(alpha-Hydroxyethyl)thiamine diphosphate (R00755, EC 4.1.1.1). Catalysed by pyruvate decarboxylase: 109158976, 109159059, 109182806, 109181768.
  Acetaldehyde <=> Acetate. Acetaldehyde + NAD+ + H2O <=> Acetate + NADH + H+ (R00710, EC 1.2.1.3). Catalysed by aldehyde dehydrogenase (NAD+): 109171964, 109154542, 109190761, 109191192, 109177947; aldehyde dehydrogenase family 7 member A1: 109187725, 109176332, PnG13-12 (109192542).
  (S)-Lactate <=> Pyruvate. (S)-Lactate + NAD+ <=> Pyruvate + NADH + H+ (R00703, EC 1.1.1.27). Catalysed by L-lactate dehydrogenase: 109162698, 109152831, 109189745.
  Ethanol <=> Acetaldehyde. Ethanol + NADP+ <=> Acetaldehyde + NADPH + H+ (R00746, EC 1.1.1.2). Catalysed by alcohol dehydrogenase (NADP+): 109181877, 109181878, 109182016.
  Ethanol <=> Acetaldehyde. Ethanol + NAD+ <=> Acetaldehyde + NADH + H+ (R00754, EC 1.1.1.1). Catalysed by alcohol dehydrogenase: 109179952, 109189601, 109164576, 109164577, 109190985; S-(hydroxymethyl)glutathione dehydrogenase / alcohol dehydrogenase: In17 (109178698), 109184790, 109184791, 109184793, 109173835, 109189281, 109182211, 109182212, 109174628, 109178696, 109178697; alcohol dehydrogenase class-P: 109169903, 109169905, 109169906.
  D-Glucose 1-phosphate <=> alpha-D-Glucose 6-phosphate (R00959, EC 5.4.2.2). Catalysed by phosphoglucomutase: 109156858, 109151380.

[Modules complete in this genome]
  Glycolysis, core module involving three-carbon compounds (M00002)
  Gluconeogenesis, oxaloacetate => fructose-6P (M00003)
  Glycolysis (Embden-Meyerhof pathway), glucose => pyruvate (M00001)
  Pyruvate oxidation, pyruvate => acetyl-CoA (M00307)
